Glutathione biosynthesis in Mangrovibacter plantisponsor

Class: Sulfur metabolism. Proteins placed by automatic annotation (unreviewed entries).

Sub-pathway: glutathione from L-cysteine and L-glutamate
Step 1 of 2: glutamate--cysteine ligase (EC 6.3.2.2). Genes: gshA (DES37_101133, A0A317Q7W7)
  L-cysteine + L-glutamate + ATP = gamma-L-glutamyl-L-cysteine + ADP + phosphate + H(+) [RHEA:13285]
Step 2 of 2: glutathione synthase (EC 6.3.2.3). Genes: gshB (DES37_101407, A0A317Q8D0)
  gamma-L-glutamyl-L-cysteine + glycine + ATP = glutathione + ADP + phosphate + H(+) [RHEA:13557]
